A KEGG organism pathway
Organism: Salinimonas iocasae (Prokaryotes > Bacteria > other Gammaproteobacteria > Salinimonas)
Derived from the reference map by orthology, which does not show that the pathway is active here.

[Reaction sequence 1]
(1) Acetyl-CoA + Oxaloacetate <=> Citrate. Citrate + CoA <=> Acetyl-CoA + H2O + Oxaloacetate (R00351, EC 2.3.3.1, 2.3.3.5). Catalysed by citrate synthase: gltA (FBQ74_08810); 2-methylcitrate synthase: prpC (FBQ74_04100).
(2) Citrate <=> cis-Aconitate. Citrate <=> cis-Aconitate + H2O (R01325, EC 4.2.1.3). Catalysed by aconitate hydratase: acnA (FBQ74_01470); aconitate hydratase 2 / 2-methylisocitrate dehydratase: acnB (FBQ74_14145).
(3) cis-Aconitate <=> Isocitrate. Isocitrate <=> cis-Aconitate + H2O (R01900, EC 4.2.1.3). Catalysed by aconitate hydratase: acnA; aconitate hydratase 2 / 2-methylisocitrate dehydratase: acnB.
(4) Isocitrate => Glyoxylate. Isocitrate <=> Succinate + Glyoxylate (R00479, EC 4.1.3.1). Catalysed by isocitrate/methylisocitrate lyase: FBQ74_05320.
(5) Acetyl-CoA + Glyoxylate <=> (S)-Malate. (S)-Malate + CoA <=> Acetyl-CoA + H2O + Glyoxylate (R00472, EC 2.3.3.9). Catalysed by malate synthase: FBQ74_05310.
(6) (S)-Malate <=> Oxaloacetate. (S)-Malate + NAD+ <=> Oxaloacetate + NADH + H+ (R00342, EC 1.1.1.37). Catalysed by malate dehydrogenase: mdh (FBQ74_02730).

[Reaction sequence 2 (genes listed for only part of it)]
(1) D-Ribulose 1,5-bisphosphate => 2-Phosphoglycolate + 3-Phospho-D-glycerate. Reaction R03140. No gene is listed for this step.
(2) 2-Phosphoglycolate => Glycolate. 2-Phosphoglycolate + H2O <=> Glycolate + Orthophosphate (R01334, EC 3.1.3.18). Catalysed by phosphoglycolate phosphatase: FBQ74_09790.
(3) Glycolate + Oxygen <=> Glyoxylate + Hydrogen peroxide. Reaction R00475. No gene is listed for this step.
(4) Hydrogen peroxide => Oxygen. 2 Hydrogen peroxide <=> Oxygen + 2 H2O (R00009, EC 1.11.1.6). Catalysed by catalase: FBQ74_15740, FBQ74_18185.
(5) From the product of step 3: Glyoxylate + L-Glutamate => 2-Oxoglutarate + Glycine. Glycine + 2-Oxoglutarate <=> Glyoxylate + L-Glutamate (R00372, EC 2.6.1.44). Catalysed by alanine-glyoxylate transaminase / serine-glyoxylate transaminase / serine-pyruvate transaminase: FBQ74_08335.
* Alternative to step 5: Glyoxylate => Glycine. L-Alanine + Glyoxylate <=> Pyruvate + Glycine (R00369, EC 2.6.1.44). Catalysed by alanine-glyoxylate transaminase / serine-glyoxylate transaminase / serine-pyruvate transaminase: FBQ74_08335.
(6) Glycine => L-Serine. 5,10-Methylenetetrahydrofolate + Glycine + H2O <=> Tetrahydrofolate + L-Serine (R00945, EC 2.1.2.1). Catalysed by glycine hydroxymethyltransferase: FBQ74_05855.
(7) L-Serine + Glyoxylate <=> Hydroxypyruvate + Glycine (R00588, EC 2.6.1.45). Catalysed by alanine-glyoxylate transaminase / serine-glyoxylate transaminase / serine-pyruvate transaminase: FBQ74_08335.
(8) Hydroxypyruvate => D-Glycerate. D-Glycerate + NAD+ <=> Hydroxypyruvate + NADH + H+ (R01388, EC 1.1.1.29). Catalysed by glycerate dehydrogenase: FBQ74_16950.
(9) D-Glycerate => 3-Phospho-D-glycerate. ATP + D-Glycerate <=> ADP + 3-Phospho-D-glycerate (R01514, EC 2.7.1.31). Catalysed by D-glycerate 3-kinase: FBQ74_09165.
(10) From the product of step 7: Glycine => Ammonia. Glycine + Tetrahydrofolate + NAD+ <=> 5,10-Methylenetetrahydrofolate + Ammonia + CO2 + NADH + H+ (R01221, EC 1.4.1.27). Catalysed by glycine cleavage system P protein (glycine dehydrogenase): gcvP (FBQ74_04660); dihydrolipoyl dehydrogenase: lpdA (FBQ74_04535); glycine cleavage system T protein (aminomethyltransferase): gcvT (FBQ74_04650); glycine cleavage system H protein: gcvH (FBQ74_04655).

[Further reactions]
* Acetyl-CoA => Acetoacetyl-CoA. 2 Acetyl-CoA <=> CoA + Acetoacetyl-CoA (R00238, EC 2.3.1.9). Catalysed by acetyl-CoA C-acetyltransferase: FBQ74_10040.
* Acetoacetyl-CoA => (R)-3-Hydroxybutanoyl-CoA. (R)-3-Hydroxybutanoyl-CoA + NADP+ <=> Acetoacetyl-CoA + NADPH + H+ (R01977, EC 1.1.1.36). Catalysed by acetoacetyl-CoA reductase: phbB (FBQ74_15815).
* Glycolate <=> Glyoxylate. Glycolate + NAD+ <=> Glyoxylate + NADH + H+ (R00717, EC 1.1.1.29). Catalysed by glycerate dehydrogenase: FBQ74_16950.
* L-Glutamate => L-Glutamine. ATP + L-Glutamate + Ammonia <=> ADP + Orthophosphate + L-Glutamine (R00253, EC 6.3.1.2). Catalysed by glutamine synthetase: FBQ74_03930.
* Hydroxypyruvate <=> 2-Hydroxy-3-oxopropanoate (R01394, EC 5.3.1.22). Catalysed by hydroxypyruvate isomerase: FBQ74_01505.
* Acetate => Acetyl-CoA. ATP + Acetate + CoA <=> AMP + Diphosphate + Acetyl-CoA (R00235, EC 6.2.1.1). Catalysed by acetyl-CoA synthetase: acs (FBQ74_02595).
* 4-Hydroxy-2-oxoglutarate <=> Pyruvate + Glyoxylate (R00470, EC 4.1.3.42). Catalysed by 2-dehydro-3-deoxyphosphogluconate aldolase / (4S)-4-hydroxy-2-oxoglutarate aldolase: FBQ74_07525.
* N-Formylderivatives => Formate. 10-Formyltetrahydrofolate + H2O <=> Formate + Tetrahydrofolate (R00944, EC 3.5.1.10). Catalysed by formyltetrahydrofolate deformylase: purU (FBQ74_15835).

[Compounds on the reference map, across all species]
Oxygen; CO2; Ammonia; Pyruvate; Acetyl-CoA; L-Glutamate; 2-Oxoglutarate; Hydrogen peroxide; Acetate; Oxaloacetate; Glycine; Succinate; Glyoxylate; Formate; L-Glutamine; L-Serine; Succinyl-CoA; Propanoyl-CoA; Glycerone phosphate; Butanoyl-CoA; (S)-Malate; Citrate; Glycolate; Hydroxypyruvate; 3-Phospho-D-glycerate; Oxalate; D-Glycerate; Glycolaldehyde; Isocitrate; Oxalyl-CoA; Acetoacetyl-CoA; cis-Aconitate; meso-Tartaric acid; 2-Phospho-D-glycerate; (S)-Methylmalonyl-CoA; Formyl-CoA; Crotonoyl-CoA; Pentanoyl-CoA; (R,R)-Tartaric acid; Dihydroxyfumarate; 2-Phosphoglycolate; 4-Hydroxy-2-oxoglutarate; 2-Hydroxy-3-oxopropanoate; D-Ribulose 1,5-bisphosphate; (R)-Methylmalonyl-CoA; Ethylene glycol; Mesaconate; 3-Ethylmalate; 3-Oxalomalate; 3-Propylmalate; Formyl phosphate; 2-Hydroxy-3-oxoadipate; 2-Hydroxy-3-oxosuccinate; trans-2,3-Epoxysuccinate; (R)-3-Hydroxybutanoyl-CoA; L-threo-3-Methylaspartate; L-Malyl-CoA; L-erythro-3-Methylmalyl-CoA; 2-Methylfumaryl-CoA; N-Formylderivatives; (2S)-Ethylmalonyl-CoA; (2S)-Methylsuccinyl-CoA; (2R)-Ethylmalonyl-CoA; D-Ribulose 1-phosphate

The pathway described above: Glyoxylate and dicarboxylate metabolism - Salinimonas iocasae
KEGG pathway salk00630
Class: Metabolism > Carbohydrate metabolism

[Modules complete in this genome]
* Glyoxylate cycle (M00012)
* Glycine cleavage system (M00621)

[Related pathways]
* Glycolysis / Gluconeogenesis; Citrate cycle (TCA cycle); Pentose phosphate pathway; Ascorbate and aldarate metabolism; Fatty acid degradation; Purine metabolism; Alanine, aspartate and glutamate metabolism; Glycine, serine and threonine metabolism; Pyruvate metabolism; Carbon fixation by Calvin cycle; Vitamin B6 metabolism; Nitrogen metabolism
